Pyrimidine salvage in Siminovitchia fortis XLM16

Genome GCF_030123425.1 (Bacilli); 9 of 11 orthologous groups present.

- Cdd, Cytidine deaminase (COG0295; EC 3.5.4.5): QNH23_RS04820 (WP_268920373.1, 156 aa)
  (1) cytidine + H2O + H(+) = uridine + NH4(+). (2) 2'-deoxycytidine + H2O + H(+) = 2'-deoxyuridine + NH4(+)
- SsnA, Cytosine deaminase (COG0402; EC 3.5.4.1): QNH23_RS02015 (WP_120075099.1, 448 aa), QNH23_RS16675 (WP_120071436.1, 422 aa)
  cytosine + H2O + H(+) = uracil + NH4(+)
- Upp, Uracil phosphoribosyltransferase (COG0035; EC 2.4.2.9): QNH23_RS17855 (WP_120070668.1, 209 aa)
  UMP + diphosphate = 5-phospho-alpha-D-ribose 1-diphosphate + uracil
- PyrR, Uracil phosphoribosyltransferase (COG2065; EC 2.4.2.9): QNH23_RS08360 (WP_120069504.1, 181 aa)
  UMP + diphosphate = 5-phospho-alpha-D-ribose 1-diphosphate + uracil
- DeoA, Thymidine phosphorylase (COG0213; EC 2.4.2.4): QNH23_RS00140 (WP_120070578.1, 430 aa)
  thymidine + phosphate = 2-deoxy-alpha-D-ribose 1-phosphate + thymine
- NrdB, Ribonucleotide reductase beta subunit (COG0208; EC 1.17.4.1): QNH23_RS06665 (WP_120075802.1, 346 aa)
  a 2'-deoxyribonucleoside 5'-diphosphate + [thioredoxin]-disulfide + H2O = a ribonucleoside 5'-diphosphate + [thioredoxin]-dithiol
- NrdA, Ribonucleotide reductase alpha subunit (COG0209; EC 1.17.4.1): QNH23_RS05100 (WP_120068432.1, 851 aa), QNH23_RS06675 (WP_120075811.1, 760 aa)
  a 2'-deoxyribonucleoside 5'-diphosphate + [thioredoxin]-disulfide + H2O = a ribonucleoside 5'-diphosphate + [thioredoxin]-dithiol
- Tdk, Thymidine kinase (COG1435; EC 2.7.1.21): QNH23_RS17805 (WP_120070640.1, 205 aa)
  thymidine + ATP = dTMP + ADP + H(+)
- URH1, Pyrimidine-specific ribonucleoside hydrolase (COG1957; EC 3.2.2.8): QNH23_RS02680 (WP_120074153.1, 314 aa), QNH23_RS02685 (WP_120074151.1, 310 aa)
  a pyrimidine ribonucleoside + H2O = a pyrimidine nucleobase + D-ribose
Not found in this genome: Udk (COG0572), Udp (COG2820)
